# Folate transport and metabolism - Diaphorina citri (Asian citrus psyllid)
KEGG pathway dci04981
Organism: Diaphorina citri (Asian citrus psyllid) (Eukaryotes > Animals > Insects > other Insecta)
The steps and any description are KEGG's general ones. This genome's genes are matched to them by orthology.
Class: Organismal Systems > Digestive system

Genes:
103505506: uncharacterized protein LOC103505506 [K14613]
Mthfs (103512125): 5-formyltetrahydrofolate cyclo-ligase [K01934; EC 6.3.3.2]
pug (103507868): LOW QUALITY PROTEIN: C-1-tetrahydrofolate synthase, cytoplasmic [K00288; EC 1.5.1.5, 3.5.4.9, 6.3.4.3]
103511728: multidrug resistance-associated protein 9-like [K05668]
MRP (103509443): multidrug resistance-associated protein 1 [K05665; EC 7.6.2.3]
103506396: ABC transporter G family member 9 [K05681]
103516996: folylpolyglutamate synthase, mitochondrial-like isoform X2 [K01930; EC 6.3.2.17]
108253565: folylpolyglutamate synthase, mitochondrial-like [K01930; EC 6.3.2.17]
113470647: folylpolyglutamate synthase, mitochondrial-like [K01930; EC 6.3.2.17]
Dhfr (103505119): dihydrofolate reductase [K00287; EC 1.5.1.3]
Shmt (103508737): serine hydroxymethyltransferase, cytosolic [K00600; EC 2.1.2.1]
103523537: uncharacterized protein LOC103523537 [K00560; EC 2.1.1.45]
113469535: uncharacterized protein LOC113469535 [K00560; EC 2.1.1.45]
103507219: multidrug resistance-associated protein 4-like [K05673]
103510612: probable multidrug resistance-associated protein lethal(2)03659 [K05673]
103505516: folate receptor gamma-like isoform X1 [K13649]
103505529: folate receptor beta-like [K13649]
103512502: uncharacterized protein LOC103512502 isoform X1 [K00547; EC 2.1.1.10]
103512506: uncharacterized protein LOC103512506 [K00547; EC 2.1.1.10]
103512891: homocysteine S-methyltransferase 2-like [K00547; EC 2.1.1.10]
103514429: uncharacterized protein LOC103514429 isoform X1 [K00547; EC 2.1.1.10]
